One subsystem of EMBL GEMs Kerstersia gyiorum CG1, a genome-scale metabolic model of Kerstersia gyiorum CG1: 3 reactions and 4 genes.
The model file names no subsystems; reactions are grouped by the subsystem or pathway that their identifiers have in BiGG, VMH, KEGG or MetaCyc, so a group may be only a fragment of its pathway.

1. Glycolate oxidase, EC 1.1.3.15
   Glycolate + O2 => Glyoxylate + Hydrogen peroxide  (cytosol)
   Genes: WP_068369614.1

2. Glyoxylate oxidase
   Glyoxylate + H2O + NAD+ => 2 H+ + NADH + Oxalate  (cytosol)
   Genes: exaC or WP_068371494.1

3. Glycine oxidase, EC 1.4.3.19, 1.4.3.3
   Glycine + H2O + O2 => Glyoxylate + Hydrogen peroxide + Ammonium  (cytosol)
   Genes: ACEW7X_RS07855

Subsystem: Glyoxylate and dicarboxylate metabolism